O-Antigen nucleotide sugar biosynthesis - Rickettsia parkeri
KEGG pathway rpp00541
Organism: Rickettsia parkeri (Prokaryotes > Bacteria > Alphaproteobacteria > Rickettsia)
Projected from a reference pathway through KEGG orthologs, so not all of it need apply to this organism.
Class: Metabolism > Glycan biosynthesis and metabolism

CMP-KDO biosynthesis, ribulose-5P => CMP-KDO (module M00063, partly present):
1) D-Ribulose 5-phosphate <=> D-Arabinose 5-phosphate. D-Arabinose 5-phosphate <=> D-Ribulose 5-phosphate (R01530, EC 5.3.1.13). Catalysed by arabinose-5-phosphate isomerase: MC1_03715.
2) D-Arabinose 5-phosphate => 3-Deoxy-D-manno-octulosonate 8-phosphate. 3-Deoxy-D-manno-octulosonate 8-phosphate + Orthophosphate <=> Phosphoenolpyruvate + D-Arabinose 5-phosphate + H2O (R03254, EC 2.5.1.55). Catalysed by 2-dehydro-3-deoxyphosphooctonate aldolase (KDO 8-P synthase): MC1_00540.
3) 3-Deoxy-D-manno-octulosonate 8-phosphate => 3-Deoxy-D-manno-octulosonate. Reaction R03350. No gene is listed for this step.
4) 3-Deoxy-D-manno-octulosonate => CMP-3-deoxy-D-manno-octulosonate. CTP + 3-Deoxy-D-manno-octulosonate <=> Diphosphate + CMP-3-deoxy-D-manno-octulosonate (R03351, EC 2.7.7.38). Catalysed by 3-deoxy-manno-octulosonate cytidylyltransferase (CMP-KDO synthetase): MC1_02965.

Further reactions:
- UDP-glucose => UDP-glucuronate. UDP-glucose + H2O + 2 NAD+ <=> UDP-glucuronate + 2 NADH + 2 H+ (R00286, EC 1.1.1.22). Catalysed by UDPglucose 6-dehydrogenase: MC1_06695.
- dTDP-4-dehydro-beta-L-rhamnose => dTDP-L-rhamnose. dTDP-L-rhamnose + NADP+ <=> dTDP-4-dehydro-beta-L-rhamnose + NADPH + H+ (R02777, EC 1.1.1.133). Catalysed by dTDP-4-dehydrorhamnose reductase: MC1_02580.
- UDP-2-acetamido-2,6-dideoxy-beta-L-talose <=> UDP-N-acetyl-beta-L-fucosamine (R10676, EC 5.1.3.28). Catalysed by UDP-N-acetyl-L-fucosamine synthase: MC1_02590.
- D-Mannose 1-phosphate <=> GDP-mannose. GTP + D-Mannose 1-phosphate <=> Diphosphate + GDP-mannose (R00885, EC 2.7.7.13). Catalysed by mannose-1-phosphate guanylyltransferase: MC1_05800.
- N-Acetyl-alpha-D-glucosamine 1-phosphate => UDP-N-acetyl-alpha-D-glucosamine. UTP + N-Acetyl-alpha-D-glucosamine 1-phosphate <=> Diphosphate + UDP-N-acetyl-alpha-D-glucosamine (R00416, EC 2.7.7.23). Catalysed by UDP-N-acetylglucosamine pyrophosphorylase: MC1_04410.
